# Flagellar assembly - Xanthomonas rydalmerensis
KEGG pathway xry02040
Organism: Xanthomonas rydalmerensis (Prokaryotes > Bacteria > other Gammaproteobacteria > Xanthomonas)
The steps and any description are KEGG's general ones. This genome's genes are matched to them by orthology.
Only part of this genome's gene assignments is listed here.
Class: Cellular Processes > Cell motility

[Genes]
- flgA (QN244_10670): flagellar basal body P-ring formation protein FlgA [K02386]
- flgB (QN244_10680): flagellar basal-body rod protein FlgB [K02387]
- flgC (QN244_10685): flagellar basal-body rod protein FlgC [K02388]
- flgE (QN244_10695): flagellar hook protein FlgE [K02390]
- flgG (QN244_10705): flagellar basal-body rod protein FlgG [K02392]
- flgH (QN244_10710): flagellar L-ring protein FlgH [K02393]
- flgJ (QN244_10720): peptidoglycan hydrolase FlgJ [K02395]
- flgK (QN244_10725): flagellar hook-associated protein 1 [K02396]
- flgL (QN244_10730): flagellar hook-associated protein 3 FlgL [K02397]
- flgM (QN244_10665): negative regulator of flagellin synthesis FlgM [K02398]
- flhA (QN244_10920): flagellar biosynthesis protein FlhA [K02400]
- flhB (QN244_10915): flagellar biosynthesis protein FlhB [K02401]
- QN244_10735: flagellin [K02406]
- QN244_10740: flagellin [K02406]
- fliD (QN244_10745): flagellar hook-associated protein 2 [K02407]
- fliE (QN244_10835): flagellar hook-basal body complex protein FliE [K02408]
- fliF (QN244_10840): flagellar M-ring protein FliF [K02409]
- fliG (QN244_10845): flagellar motor switch protein FliG [K02410]
- fliJ (QN244_10860): flagellar protein FliJ [K02413]
- fliM (QN244_10875): flagellar motor switch protein FliM [K02416]
- fliN (QN244_10880): flagellar motor switch protein FliN [K02417]
- fliO (QN244_10885): flagellar protein FliO/FliZ [K02418]
- fliP (QN244_10890): flagellar biosynthesis protein FliP [K02419]
- QN244_10895: flagellar biosynthetic protein FliQ [K02420]
- fliR (QN244_10905): flagellar biosynthesis protein FliR [K02421]
- fliS (QN244_10750): flagellar secretion chaperone FliS [K02422]
- motA (QN244_18805): flagellar motor stator protein MotA [K02556]
- motD (QN244_10960): chemotaxis protein MotB [K02557]
- motB (QN244_18810): chemotaxis protein MotB [K02557]
- rpoD (QN244_03365): RNA polymerase primary sigma factor [K03086]
- QN244_06865: RNA polymerase factor sigma-54 [K03092]
